Pathway: Exopolysaccharide biosynthesis - Iamia sp. SCSIO 61187
KEGG pathway iam00543
Organism: Iamia sp. SCSIO 61187 (Prokaryotes > Bacteria > Actinomycetota > Iamia)
Derived from the reference map by orthology, which does not show that the pathway is active here.
Class: Metabolism > Glycan biosynthesis and metabolism

[Genes]
HC251_08355: glycosyltransferase [K03208]
HC251_20630: undecaprenyl/decaprenyl-phosphate alpha-N-acetylglucosaminyl 1-phosphate transferase [K02851; EC 2.7.8.33, 2.7.8.35]
HC251_12140: MBOAT family protein [K19294]
